Glycosphingolipid biosynthesis - lacto and neolacto series - Periplaneta americana (American cockroach)
KEGG pathway pame00601
Organism: Periplaneta americana (American cockroach) (Eukaryotes > Animals > Insects > other Insecta)
Derived from the reference map by orthology, which does not show that the pathway is active here.
Class: Metabolism > Glycan biosynthesis and metabolism

Reactions
Lc3Cer => Lc4Cer. UDP-D-galactose + Lc3Cer <=> UDP + Lc4Cer (R06006, EC 2.4.1.86). Catalysed by beta-1,3-galactosyltransferase 1: 138703493, 138710180.
Lc4Cer => IV2Fuc-Lc4Cer. GDP-L-fucose + Lc4Cer <=> GDP + IV2Fuc-Lc4Cer (R06156, EC 2.4.1.69). Catalysed by galactoside 2-L-fucosyltransferase 1/2: 138701382.
(Gal)3 (Glc)1 (GlcNAc)1 (Cer)1 => Type IB glycolipid. GDP-L-fucose + G00038 <=> GDP + Type IB glycolipid (R06170, EC 2.4.1.69). Catalysed by galactoside 2-L-fucosyltransferase 1/2: 138701382.
nLc6Cer => VI2Fuc-nLc6. GDP-L-fucose + nLc6Cer <=> GDP + VI2Fuc-nLc6 (R06035, EC 2.4.1.69). Catalysed by galactoside 2-L-fucosyltransferase 1/2: 138701382.
IV3Gala-nLc4-Cer => Type II B antigen. GDP-L-fucose + IV3Gala-nLc4-Cer <=> GDP + Type II B antigen (R06027, EC 2.4.1.-). Catalysed by galactoside 2-L-fucosyltransferase 1/2: 138701382.
Paragloboside => IV2Fuc-nLc4Cer. GDP-L-fucose + Paragloboside <=> GDP + IV2Fuc-nLc4Cer (R06024, EC 2.4.1.69). Catalysed by galactoside 2-L-fucosyltransferase 1/2: 138701382.
Paragloboside => IV4Gala-nLc4-Cer. UDP-D-galactose + Paragloboside <=> UDP + IV4Gala-nLc4-Cer (R11375, EC 2.4.1.228). Catalysed by lactosylceramide 4-alpha-galactosyltransferase: 138702093, 138702094, 138702096, 138702100, 138702101, 138702103, 138702294, 138702328.
Gal-TypeIIA glycolipid => Type IIIH glycolipid. GDP-L-fucose + Gal-TypeIIA glycolipid <=> GDP + Type IIIH glycolipid (R06031, EC 2.4.1.69). Catalysed by galactoside 2-L-fucosyltransferase 1/2: 138701382.
(Gal)4 (GalNAc)1 (Glc)1 (GlcNAc)2 (LFuc)1 (Cer)1 => (Gal)4 (GalNAc)1 (Glc)1 (GlcNAc)2 (LFuc)2 (Cer)1. GDP-L-fucose + G00073 <=> GDP + G00074 (R06041, EC 2.4.1.69). Catalysed by galactoside 2-L-fucosyltransferase 1/2: 138701382.
GDP-L-fucose + iso-nLc8Cer <=> GDP + Monofucosyllactoisooctaosylceramide (R06085, EC 2.4.1.69). Catalysed by galactoside 2-L-fucosyltransferase 1/2: 138701382.
GDP-L-fucose + Monofucosyllactoisooctaosylceramide <=> GDP + G00079 (R06086, EC 2.4.1.69). Catalysed by galactoside 2-L-fucosyltransferase 1/2: 138701382.
GDP-L-fucose + iso-nLc8Cer <=> GDP + Monofucosyllactoisooctaosylceramide (R06089, EC 2.4.1.69). Catalysed by galactoside 2-L-fucosyltransferase 1/2: 138701382.
GDP-L-fucose + Monofucosyllactoisooctaosylceramide <=> GDP + G00079 (R06090, EC 2.4.1.69). Catalysed by galactoside 2-L-fucosyltransferase 1/2: 138701382.
